One subsystem of Mariniplasma_anaerobium (FreilichLab/Supplementary_methanogenesis), a genome-scale metabolic model of Mariniplasma anaerobium: 6 reactions and 1 gene.
The model file names no subsystems; reactions are grouped by the subsystem or pathway that their identifiers have in BiGG, VMH, KEGG or MetaCyc, so a group may be only a fragment of its pathway.

1. hydroxycinnamoyl CoA anthocyanidin 3 5 diglucoside 5 O glucoside 6 O hydroxycinnamoyltransferase, EC 2.3.1.153
   Delphin + 4-Coumaroyl-CoA <=> CoA + Delphinidin 3-O-beta-D-glucoside 5-O-(6-coumaroyl-beta-D-glucoside)  (cytosol_0)
   Genes: fig_6666666_941704_peg_973

2. hydroxycinnamoyl CoA anthocyanidin 3 5 diglucoside 5 O glucoside 6 O hydroxycinnamoyltransferase, EC 2.3.1.153
   Delphin + Caffeoyl-CoA <=> CoA + Delphinidin 3-glucoside 5-caffoyl-glucoside  (cytosol_0)
   Genes: fig_6666666_941704_peg_973

3. hydroxycinnamoyl CoA anthocyanidin 3 5 diglucoside 5 O glucoside 6 O hydroxycinnamoyltransferase, EC 2.3.1.153
   4-Coumaroyl-CoA + Pelargonin <=> CoA + Pelargonidin 3-O-beta-D-glucoside 5-O-(6-coumaroyl-beta-D-glucoside)  (cytosol_0)
   Genes: fig_6666666_941704_peg_973

4. hydroxycinnamoyl CoA anthocyanidin 3 5 diglucoside 5 O glucoside 6 O hydroxycinnamoyltransferase, EC 2.3.1.153
   Caffeoyl-CoA + Pelargonin <=> CoA + Pelargonidin 3-glucoside 5-caffeoylglucoside  (cytosol_0)
   Genes: fig_6666666_941704_peg_973

5. hydroxycinnamoyl CoA anthocyanidin 3 5 diglucoside 5 O glucoside 6 O hydroxycinnamoyltransferase, EC 2.3.1.153
   4-Coumaroyl-CoA + Cyanin <=> CoA + Cyanidin 3-O-beta-D-glucoside 5-O-(6-coumaroyl-beta-D-glucoside)  (cytosol_0)
   Genes: fig_6666666_941704_peg_973

6. hydroxycinnamoyl CoA anthocyanidin 3 5 diglucoside 5 O glucoside 6 O hydroxycinnamoyltransferase, EC 2.3.1.153
   Caffeoyl-CoA + Cyanin <=> CoA + Cyanidin 3-glucoside 5-caffeoylglucoside  (cytosol_0)
   Genes: fig_6666666_941704_peg_973

Subsystem: Anthocyanin biosynthesis